Organism: Roseibium alexandrii DFL-11. Proteins placed by automatic annotation (unreviewed entries).

Sub-pathway: glutaryl-CoA from L-lysine
Step 6 of 6: dihydrolipoyllysine-residue succinyltransferase (EC 2.3.1.61). Genes: SADFL11_1180 (A0A5E8GWT5)
  N(6)-[(R)-dihydrolipoyl]-L-lysyl-[protein] + succinyl-CoA = N(6)-[(R)-S(8)-succinyldihydrolipoyl]-L-lysyl-[protein] + CoA [RHEA:15213]

Pathway: L-lysine degradation via saccharopine pathway (amino-acid degradation) in Roseibium alexandrii DFL-11.
